Reactions with no subsystem in Erwinia persicina NBRC 102418
Subsystem of EMBL GEMs Erwinia persicina NBRC 102418, a genome-scale metabolic model of Erwinia persicina NBRC 102418. It holds 13 reactions and 16 genes.

1. Flavodoxin reductase (NADPH), EC 1.19.1.1, 1.19.1.
   H+ + NADPH + Flavodoxin (oxidized) - obsolete => NADP+ + Flavodoxin (reduced) - obsolete  (cytosol)
   Genes: (K6L24_RS00455 [WP_062743952_1] and ygfZ [WP_062744289_1]) or (K6L24_RS00455 [WP_062743952_1] and bamJ [WP_062745641_1]) or (fldB [WP_062744283_1] and WP_062746825.1) or (WP_062746825.1 and fldA [WP_062748417_1])

2. Glutaredoxin reductase, EC 1.8.4.2
   Glutaredoxin (oxidized) + 2 Reduced glutathione => Glutaredoxin (reduced) + Oxidized glutathione  (cytosol)
   Genes: K6L24_RS11905 [WP_062743464_1] or grxB [WP_062743756_1] or K6L24_RS14385 [WP_062746668_1] or WP_062746769.1 or grxC [WP_062746881_1]

3. SCYSSL
   2 Reduced glutathione + S-Sulfo-L-cysteine <=> L-Cysteine + Oxidized glutathione + H+ + Sulfite  (cytosol)

4. Biomass reaction
   0.000215957 10-Formyltetrahydrofolate + 0.497466 L-Alanine + 0.000215957 S-Adenosyl-L-methionine + 0.286451 L-Arginine + 0.233442 L-Asparagine + 0.233442 L-Aspartate + 52.4155 ATP + 0.00504062 Calcium + 0.00504062 Chloride + 0.000557809 CoA + 9.68419e-05 Co2+ + 0.129292 CTP + 0.000686609 Cu2+ + 0.0886878 L-Cysteine + 0.0253397 DATP + 0.0261638 DCTP + 0.0261638 DGTP + 0.0253397 DTTP + 0.000215957 FAD + 0.00650293 Fe2+ + 0.00756142 Fe3+ + 0.254849 L-Glutamine + 0.254849 L-Glutamate + 0.59329 Glycine + 0.208303 GTP + 47.0666 H2O + 0.0917461 L-Histidine + 0.281354 L-Isoleucine + 0.189029 Potassium + 0.436303 L-Leucine + 0.332324 L-Lysine + 0.148832 L-Methionine + 0.00840103 Magnesium + 0.000215957 5,10-Methylenetetrahydrofolate + 0.000669178 Mn2+ + 9.68419e-05 Menaquinol 8 + 0.00177318 NAD+ + 0.000432883 NADP+ + 0.179414 L-Phenylalanine + 0.214074 L-Proline + 0.000215957 Pyridoxal 5'-phosphate + 0.000215957 Riboflavin + 0.208977 L-Serine + 0.004201 Sulfate + 0.000215957 5,6,7,8-Tetrahydrofolate + 0.000215957 Thiamine diphosphate + 0.245675 L-Threonine + 0.0550478 L-Tryptophan + 0.133541 L-Tyrosine + 0.0968419 Undecaprenyl-diphospho-N-acetylmuramoyl-(N-acetylglucosamine)-L-ala-D-glu-meso-2,6-diaminopimeloyl-D-ala-D-ala + 0.139553 UTP + 0.409798 L-Valine + 0.000330231 Zinc => 52.2462 ADP + 52.2462 H+ + 52.242 Phosphate + 0.749462 Diphosphate  (cytosol)

5. Acetohydroxy acid isomeroreductase, EC 1.1.1.86
   (S)-2-Acetolactate + H+ + NADPH => (R)-2,3-Dihydroxy-3-methylbutanoate + NADP+  (cytosol)
   Genes: ilvC [WP_062749103_1]

6. 3-ketoacyl-CoA thiolase, EC 2.3.1.9
   3-Oxohexanoyl-CoA + CoA => Acetyl-CoA + Butanoyl-CoA  (cytosol)
   Genes: WP_062743023.1 or WP_062748673.1

7. 3-ketoacyl-CoA thiolase, EC 2.3.1.9
   3-Oxooctanoyl-CoA + CoA => Acetyl-CoA + Hexanoyl-CoA (n-C6:0CoA)  (cytosol)
   Genes: WP_062743023.1 or WP_062748673.1

8. 3-ketoacyl-CoA thiolase, EC 2.3.1.9
   3-Oxodecanoyl-CoA + CoA => Acetyl-CoA + Octanoyl-CoA (n-C8:0CoA)  (cytosol)
   Genes: WP_062743023.1 or WP_062748673.1

9. 3-ketoacyl-CoA thiolase, EC 2.3.1.9
   3-Oxododecanoyl-CoA + CoA => Acetyl-CoA + Decanoyl-CoA (n-C10:0CoA)  (cytosol)
   Genes: WP_062743023.1 or WP_062748673.1

10. 3-ketoacyl-CoA thiolase, EC 2.3.1.9
   3-Oxotetradecanoyl-CoA + CoA => Acetyl-CoA + Dodecanoyl-CoA (n-C12:0CoA)  (cytosol)
   Genes: WP_062743023.1 or WP_062748673.1

11. 3-ketoacyl-CoA thiolase, EC 2.3.1.9
   3-Oxohexadecanoyl-CoA + CoA => Acetyl-CoA + Tetradecanoyl-CoA (n-C14:0CoA)  (cytosol)
   Genes: WP_062743023.1 or WP_062748673.1

12. Phosphonate hydrogenase (periplasm)
   H2O + Phosphonate => H2 + Phosphate  (periplasm)
   Genes: phoA [WP_062749671_1]

13. Succinyldiaminopimelate transaminase, EC 2.6.1.17
   L-Glutamate + N-Succinyl-2-L-amino-6-oxoheptanedioate => 2-Oxoglutarate + N-Succinyl-LL-2,6-diaminoheptanedioate  (cytosol)
   Genes: K6L24_RS12240 [WP_062743650_1]